Organism: Pseudomonas panipatensis. Proteins placed by automatic annotation (unreviewed entries).

Sub-pathway: menaquinol from 1,4-dihydroxy-2-naphthoate
Step 2 of 2: demethylmenaquinone methyltransferase (EC 2.1.1.163); 2-methoxy-6-polyprenyl-1,4-benzoquinol methylase (EC 2.1.1.201). Genes: ubiE (SAMN05216272_107243, A0A1G8J916)
  a 2-demethylmenaquinol + S-adenosyl-L-methionine = a menaquinol + S-adenosyl-L-homocysteine + H(+) [RHEA:42640]
  a 2-methoxy-6-(all-trans-polyprenyl)benzene-1,4-diol + S-adenosyl-L-methionine = a 5-methoxy-2-methyl-3-(all-trans-polyprenyl)benzene-1,4-diol + S-adenosyl-L-homocysteine + H(+) [RHEA:28286]

Pathway: menaquinone biosynthesis (quinol/quinone metabolism) in Pseudomonas panipatensis.
